A KEGG organism pathway
Organism: Desulfolutivibrio sulfoxidireducens (Prokaryotes > Bacteria > Thermodesulfobacteriota > Desulfolutivibrio)
Derived from the reference map by orthology, which does not show that the pathway is active here.

## Reaction sequence 1
1. Acetyl-CoA <=> Acetyl phosphate. Acetyl-CoA + Orthophosphate <=> CoA + Acetyl phosphate (R00230, EC 2.3.1.8). Catalysed by phosphate acetyltransferase: GD604_07130.
2. Acetyl phosphate <=> Acetate. ATP + Acetate <=> ADP + Acetyl phosphate (R00315, EC 2.7.2.1). Catalysed by acetate kinase: GD604_07135.

## Reaction sequence 2 (genes listed for only part of it)
1. Acetyl-CoA => Pyruvate. 2 Reduced ferredoxin + Acetyl-CoA + CO2 + 2 H+ <=> 2 Oxidized ferredoxin + Pyruvate + CoA (R01196, EC 1.2.7.1, 1.2.7.11). Catalysed by pyruvate ferredoxin oxidoreductase alpha subunit: porA (GD604_12025); pyruvate ferredoxin oxidoreductase beta subunit: GD604_12020; pyruvate ferredoxin oxidoreductase delta subunit: porD (GD604_12030); pyruvate ferredoxin oxidoreductase gamma subunit: GD604_11675; 2-oxoglutarate/2-oxoacid ferredoxin oxidoreductase subunit alpha: vorB (GD604_07170), GD604_10780, GD604_12815; 2-oxoglutarate/2-oxoacid ferredoxin oxidoreductase subunit beta: GD604_07175, GD604_10785, GD604_12810.
2. Pyruvate => Phosphoenolpyruvate. ATP + Pyruvate + H2O <=> AMP + Phosphoenolpyruvate + Orthophosphate (R00199, EC 2.7.9.2). Catalysed by pyruvate, water dikinase: GD604_00715, GD604_01595, GD604_01740, GD604_02400, GD604_09255, ppsA (GD604_10715), GD604_16300.
3. Phosphoenolpyruvate => Oxaloacetate. Reaction R00345. No gene is listed for this step.
Alternative to steps 2-3: Pyruvate => Oxaloacetate. ATP + Pyruvate + HCO3- <=> ADP + Orthophosphate + Oxaloacetate (R00344, EC 6.4.1.1). Catalysed by pyruvate carboxylase: GD604_09260.
4. Oxaloacetate => (S)-Malate. Reaction R00342. No gene is listed for this step.
5. (S)-Malate <=> Fumarate. (S)-Malate <=> Fumarate + H2O (R01082, EC 4.2.1.2). Catalysed by fumarate hydratase subunit alpha: GD604_12605; fumarate hydratase subunit beta: GD604_12600.
6. Fumarate <=> Succinate. Quinone + Succinate <=> Hydroquinone + Fumarate (R02164, EC 1.3.5.1). Catalysed by succinate dehydrogenase flavoprotein subunit: GD604_12615; succinate dehydrogenase iron-sulfur subunit: GD604_12610; succinate dehydrogenase subunit C: GD604_12620.
7. Succinate => Succinyl-CoA. ATP + Succinate + CoA <=> ADP + Orthophosphate + Succinyl-CoA (R00405, EC 6.2.1.5). Catalysed by succinyl-CoA synthetase alpha subunit: GD604_10795.
8. Succinyl-CoA => 2-Oxoglutarate. 2 Reduced ferredoxin + Succinyl-CoA + CO2 + 2 H+ <=> 2 Oxidized ferredoxin + 2-Oxoglutarate + CoA (R01197, EC 1.2.7.11, 1.2.7.3). Catalysed by 2-oxoglutarate/2-oxoacid ferredoxin oxidoreductase subunit alpha: vorB, GD604_10780, GD604_12815; 2-oxoglutarate/2-oxoacid ferredoxin oxidoreductase subunit beta: GD604_07175, GD604_10785, GD604_12810; 2-oxoglutarate ferredoxin oxidoreductase subunit delta: GD604_07165, GD604_10775; 2-oxoglutarate ferredoxin oxidoreductase subunit gamma: GD604_07180, GD604_10790.
9. 2-Oxoglutarate => Isocitrate. Isocitrate + NADP+ <=> 2-Oxoglutarate + CO2 + NADPH + H+ (R00267, EC 1.1.1.42). Catalysed by isocitrate dehydrogenase: GD604_07750.
10. Isocitrate => cis-Aconitate. Isocitrate <=> cis-Aconitate + H2O (R01900, EC 4.2.1.3). Catalysed by aconitate hydratase: GD604_15365.
11. cis-Aconitate => Citrate. Citrate <=> cis-Aconitate + H2O (R01325, EC 4.2.1.3). Catalysed by aconitate hydratase: GD604_15365.
12. Citrate => (3S)-Citryl-CoA. Reaction R01322. No gene is listed for this step.
13. (3S)-Citryl-CoA => Oxaloacetate + Acetyl-CoA. Reaction R00354. No gene is listed for this step.

## Further reactions
Acetyl-CoA => Malonyl-CoA. ATP + Acetyl-CoA + HCO3- <=> ADP + Orthophosphate + Malonyl-CoA (R00742, EC 6.4.1.2). Catalysed by acetyl-CoA carboxylase carboxyl transferase subunit alpha: GD604_05600.
CO2 => CO. CO + H2O + 2 Oxidized ferredoxin <=> CO2 + 2 Reduced ferredoxin + 2 H+ (R07157, EC 1.2.7.4). Catalysed by anaerobic carbon-monoxide dehydrogenase iron sulfur subunit: GD604_08990; anaerobic carbon-monoxide dehydrogenase catalytic subunit: cooS (GD604_08985).
10-Formyltetrahydrofolate => 5,10-Methenyltetrahydrofolate. 5,10-Methenyltetrahydrofolate + H2O <=> 10-Formyltetrahydrofolate + H+ (R01655, EC 3.5.4.9). Catalysed by methylenetetrahydrofolate dehydrogenase (NADP+) / methenyltetrahydrofolate cyclohydrolase: folD (GD604_10695).
5,10-Methenyltetrahydrofolate => 5,10-Methylenetetrahydrofolate. 5,10-Methylenetetrahydrofolate + NADP+ <=> 5,10-Methenyltetrahydrofolate + NADPH (R01220, EC 1.5.1.5). Catalysed by methylenetetrahydrofolate dehydrogenase (NADP+) / methenyltetrahydrofolate cyclohydrolase: folD.
5,10-Methylenetetrahydrofolate => 5-Methyltetrahydrofolate. 5-Methyltetrahydrofolate + NAD+ <=> 5,10-Methylenetetrahydrofolate + NADH + H+ (R07168, EC 1.5.1.54). Catalysed by methylenetetrahydrofolate reductase (NADH): metF (GD604_11045).
Acetate => Acetyl-CoA. ATP + Acetate + CoA <=> AMP + Diphosphate + Acetyl-CoA (R00235, EC 6.2.1.1). Catalysed by acetyl-CoA synthetase: acs (GD604_06165), GD604_08605, acs (GD604_10545), GD604_12700.

## Compounds on the reference map, across all species
CO2; Pyruvate; Acetyl-CoA; 2-Oxoglutarate; Acetate; Oxaloacetate; Succinate; Glyoxylate; Formate; Phosphoenolpyruvate; Malonyl-CoA; Succinyl-CoA; Propanoyl-CoA; Tetrahydrofolate; Fumarate; 5,10-Methylenetetrahydrofolate; (S)-Malate; Citrate; 3-Oxopropanoate; Acetyl phosphate; Succinate semialdehyde; 10-Formyltetrahydrofolate; CO; HCO3-; Isocitrate; Acetoacetyl-CoA; cis-Aconitate; 5-Methyltetrahydrofolate; 5,10-Methenyltetrahydrofolate; (3S)-Citryl-CoA; (S)-Methylmalonyl-CoA; Crotonoyl-CoA; Propenoyl-CoA; 4-Hydroxybutanoic acid; (3S)-Citramalyl-CoA; 3-Hydroxypropanoate; (S)-3-Hydroxybutanoyl-CoA; (R)-Methylmalonyl-CoA; L-Malyl-CoA; 3-Hydroxypropionyl-CoA; L-erythro-3-Methylmalyl-CoA; 2-Methylfumaryl-CoA; 4-Hydroxybutyryl-CoA; 3-Methylfumaryl-CoA

Name of this pathway: Carbon fixation pathways in prokaryotes - Desulfolutivibrio sulfoxidireducens
KEGG pathway dsx00720
Class: Metabolism > Energy metabolism

Carbon fixation is an important pathway for autotrophs living in various environments. Plants and cyanobacteria fix CO2 as organic compounds using solar energy mainly by the reductive pentose phosphate cycle (also called Calvin cycle, Calvin-Benson cycle, or Calvin-Benson-Bassham cycle). There are, at least, five additional carbon fixation pathways known to exist in autotrophic bacteria and archaea, which differ in reducing compounds, energy source, and oxygen sensitivity of enzymes. (i) The reductive citric acid cycle (Arnon-Buchanan cycle) is found in microaerophiles and anaerobes, such as green sulfur bacteria. In one complete turn of this cycle, four molecules of CO2 are fixed by the enzymes that are sensitive to oxygen, resulting in the production of one molecule of oxaloacetate, which is itself an intermediate of the cycle. (ii) The reductive acetyl-CoA pathway (Wood-Ljungdahl pathway) is found in strictly anaerobic bacteria and archaea (Proteobacteria, Planctomycetes, Spirochaetes, and Euryarchaeota), some of which are methane-forming. A bifunctional enzyme, carbon monoxide dehydrogenase/acetyl-CoA synthase, catalyzes the reactions from CO2 to CO and from CO2 to a methyl group, and then to generate acetyl-CoA. (iii) The 3-hydroxypropionate bicycle is found in some green non-sulphur bacteria of the family Chloroflexaceae. In one complete turn of this bicycle, three molecules of bicarbonate are converted into one molecule of pyruvate. In addition, this bicycle provides the secondary benefit of useful intermediates for biosynthesis: acetyl-CoA, glyoxylate, and succinyl-CoA. (iv) The hydroxypropionate-hydroxybutyrate cycle is found in aerobic Crenarchaeota, Acidianus, Metallosphaera, and Sulfolobales. Some of the intermediates and the carboxylation reactions are the same as in the 3-hydroxypropionate bicycle. One complete turn of this cycle generates two molecules of acetyl-CoA, one of which is reutilized in the the cycle and the other is removed for cell material biosynthesis. (v) The dicarboxylate-hydroxybutyrate cycle was named after its intermediates: succinate (a kind of dicarboxylate) and hydroxybutyrate. This cycle has been found only in Ignicoccus hospitals, a strictly anaerobic hyperthermophilic archaea. Recent genome study suggests that this cycle may exist in Desulfurococcales (to which Ignicoccus belongs) and Thermoproteales (a taxon close to the origin of archaea). The first half of the cycle, from acetyl-CoA to succinate-CoA, corresponds to the reductive citric acid cycle and the latter half of the cycle, from succinate-CoA to two molecules of acetyl-CoA, corresponds to the hydroxypropionate-hydroxybutyrate cycle.

## Modules complete in this genome
Phosphate acetyltransferase-acetate kinase pathway, acetyl-CoA => acetate (M00579)

## Related pathways
Carbon fixation by Calvin cycle
